Transport, extracellular in Bacillus clarkii DSM 8720
Subsystem of EMBL GEMs Bacillus clarkii DSM 8720, a genome-scale metabolic model of Bacillus clarkii DSM 8720. It holds 50 reactions and 40 genes.
The model file names no subsystems; reactions are grouped by the subsystem or pathway that their identifiers have in BiGG, VMH, KEGG or MetaCyc, so a group may be only a fragment of its pathway.

- 4-Aminobutanoate [extracellular space] + H+ [extracellular space] ⇌ 4-Aminobutanoate [cytosol] + H+ [cytosol]. 4 aminobutyrate reversible transport in via proton symport, encoded by WP_078596761.1.
- Acetoacetate [extracellular space] + H+ [extracellular space] ⇌ Acetoacetate [cytosol] + H+ [cytosol]. Acetoacetate transport via proton symport, encoded by WP_078593821.1.
- Acetaldehyde [extracellular space] ⇌ Acetaldehyde [cytosol]. Acetaldehyde reversible transport, spontaneous (no gene).
- L-Alanine [extracellular space] + H+ [extracellular space] ⇌ L-Alanine [cytosol] + H+ [cytosol]. L alanine reversible transport via proton symport, encoded by WP_078593431.1 or WP_078597575.1.
- L-Alanine [extracellular space] + Sodium [extracellular space] → L-Alanine [cytosol] + Sodium [cytosol]. Alanine-Sodium symporter, encoded by WP_078593431.1 or WP_078598169.1.
- L-Arginine [extracellular space] + H+ [extracellular space] → L-Arginine [cytosol] + H+ [cytosol]. L arganine reversible transport via proton symport, encoded by WP_078596389.1 and WP_078597777.1.
- Butyrate (n-C4:0) [extracellular space] + H+ [extracellular space] ⇌ Butyrate (n-C4:0) [cytosol] + H+ [cytosol]. Butyrate transport via proton symport, reversible, encoded by WP_078593821.1.
- Benzoate [extracellular space] ⇌ Benzoate [cytosol]. Benzoate transport (diffusion), spontaneous (no gene).
- 1,5-Diaminopentane [cytosol] + H+ [extracellular space] + L-Lysine [extracellular space] → H+ [cytosol] + L-Lysine [cytosol] + 1,5-Diaminopentane [extracellular space]. Lysine/Cadaverine antiporter, no gene assigned.
- Choline [extracellular space] + H+ [extracellular space] ⇌ Choline [cytosol] + H+ [cytosol]. Choline transport via proton symport, encoded by WP_078597733.1.
- CO2 [extracellular space] ⇌ CO2 [cytosol]. CO2 transporter via diffusion, spontaneous (no gene).
- Cytidine [extracellular space] + Sodium [extracellular space] → Cytidine [cytosol] + Sodium [cytosol]. Cytidine transport in via sodium symport, encoded by WP_078593257.1.
- Deoxyadenosine [extracellular space] + H+ [extracellular space] → Deoxyadenosine [cytosol] + H+ [cytosol]. Deoxyadenosine transport in via proton symport, encoded by WP_078593257.1.
- Deoxycytidine [extracellular space] + H+ [extracellular space] → Deoxycytidine [cytosol] + H+ [cytosol]. Deoxycytidine transport in via proton symport, encoded by WP_078593257.1 or WP_078596369.1.
- H+ [extracellular space] + D-Lactate [extracellular space] ⇌ H+ [cytosol] + D-Lactate [cytosol]. D lactate transport via proton symport, encoded by WP_078594864.1.
- ATP [cytosol] + H2O [cytosol] + Deoxyribose [extracellular space] → ADP [cytosol] + H+ [cytosol] + Phosphate [cytosol] + Deoxyribose [cytosol]. Deoxyribose transport via ABC system, no gene assigned.
- Deoxyuridine [extracellular space] + H+ [extracellular space] → Deoxyuridine [cytosol] + H+ [cytosol]. Deoxyuridine transport in via proton symport, encoded by WP_078593257.1.
- Ethanolamine [extracellular space] ⇌ Ethanolamine [cytosol]. Ethanolamine transport via diffusion  extracellular, no gene assigned.
- D-Glyceraldehyde [extracellular space] ⇌ D-Glyceraldehyde [cytosol]. Glyceraldehyde facilitated diffusion, encoded by WP_078592831.1.
- Glycolate [extracellular space] + H+ [extracellular space] ⇌ Glycolate [cytosol] + H+ [cytosol]. Glycolate transport via proton symport, reversible, encoded by WP_078594864.1 or WP_078594867.1.
- Glycerol [cytosol] ⇌ Glycerol [extracellular space]. Glycerol transport via channel, encoded by WP_078592831.1 or WP_078597441.1.
- Glycine [extracellular space] + H+ [extracellular space] ⇌ Glycine [cytosol] + H+ [cytosol]. Glycine reversible transport via proton symport, encoded by WP_078593431.1 or WP_078596761.1.
- Reduced glutathione [extracellular space] → Reduced glutathione [cytosol]. Glutathione transport, no gene assigned.
- Guanine [extracellular space] + H+ [extracellular space] → Guanine [cytosol] + H+ [cytosol]. Guanine reversible transport via proton symport, encoded by WP_078592566.1 or WP_078596121.1.
- H2O [extracellular space] ⇌ H2O [cytosol]. H2O transport via diffusion, spontaneous (no gene).
- Hydrogen sulfide [extracellular space] ⇌ Hydrogen sulfide [cytosol]. H2St, spontaneous (no gene).
- H+ [extracellular space] + Hypoxanthine [extracellular space] → H+ [cytosol] + Hypoxanthine [cytosol]. Hypoxanthine reversible transport via proton symport, encoded by WP_078592566.1 or WP_078596121.1.
- H+ [extracellular space] + Potassium [extracellular space] → H+ [cytosol] + Potassium [cytosol]. Potassium reversible transport  via proton symport, encoded by WP_078595411.1 or WP_078596054.1 or WP_078596480.1 or (WP_078595121.1 and WP_078595411.1).
- H+ [extracellular space] + Lactose [extracellular space] ⇌ H+ [cytosol] + Lactose [cytosol]. Lactose transport via proton symport, no gene assigned.
- H+ [extracellular space] + L-Lactate [extracellular space] ⇌ H+ [cytosol] + L-Lactate [cytosol]. L lactate reversible transport via proton symport, encoded by WP_078594864.1 or WP_078594867.1.
- Sodium [cytosol] + H+ [extracellular space] → H+ [cytosol] + Sodium [extracellular space]. Sodium proton antiporter  HNA is 11, encoded by WP_078592643.1 or WP_078596053.1 or WP_078597256.1 or WP_078597257.1 or WP_078597258.1 or WP_078597259.1 or WP_078597260.1 or WP_078597261.1 or WP_078597262.1 or WP_078597410.1.
- 2 Sodium [cytosol] + 3 H+ [extracellular space] → 3 H+ [cytosol] + 2 Sodium [extracellular space]. Sodium proton antiporter (H:NA is 1.5), encoded by WP_078594653.1.
- Ammonium [extracellular space] ⇌ Ammonium [cytosol]. Ammonia reversible transport, encoded by WP_078597430.1 (can also be spontaneous).
- Nitric oxide [extracellular space] ⇌ Nitric oxide [cytosol]. NO transport (diffusion), no gene assigned.
- O2 [extracellular space] ⇌ O2 [cytosol]. O2 transport  diffusion, spontaneous (no gene).
- H+ [extracellular space] + Phosphate [extracellular space] ⇌ H+ [cytosol] + Phosphate [cytosol]. Phosphate reversible transport via symport, encoded by WP_078592782.1.
- Sodium [extracellular space] + (R)-Pantothenate [extracellular space] ⇌ Sodium [cytosol] + (R)-Pantothenate [cytosol]. Pantothenate sodium symporter, encoded by WP_078592444.1.
- H+ [extracellular space] + L-Proline [extracellular space] ⇌ H+ [cytosol] + L-Proline [cytosol]. L proline reversible transport via proton symport, encoded by WP_078592539.1 or WP_078596761.1 or WP_078596782.1.
- Sodium [extracellular space] + L-Proline [extracellular space] → Sodium [cytosol] + L-Proline [cytosol]. Na+/Proline-L symporter, encoded by WP_078594353.1 or WP_078596782.1.
- Ornithine [cytosol] + Putrescine [extracellular space] ⇌ Putrescine [cytosol] + Ornithine [extracellular space]. Putrescine/ornithine antiporter, encoded by WP_078596389.1.
- H+ [extracellular space] + Putrescine [extracellular space] → H+ [cytosol] + Putrescine [cytosol]. Putrescine transport in via proton symport, reversible, encoded by WP_078596389.1.
- Pyridoxine [extracellular space] ⇌ Pyridoxine [cytosol]. Pyridoxine transport via diffusion, no gene assigned.
- 2 Sodium [extracellular space] + Sulfate [extracellular space] → 2 Sodium [cytosol] + Sulfate [cytosol]. SO4t4 2, encoded by WP_078593019.1.
- Spermidine [cytosol] + H+ [extracellular space] → H+ [cytosol] + Spermidine [extracellular space]. Spermidine transport out via proton antiport, encoded by WP_078595763.1.
- H+ [extracellular space] + Succinate [extracellular space] ⇌ H+ [cytosol] + Succinate [cytosol]. Succinate transport via proton symport, encoded by WP_078593380.1.
- Sodium [extracellular space] + Thymidine [extracellular space] → Sodium [cytosol] + Thymidine [cytosol]. Thymidine transport in via sodium symport, encoded by WP_078593257.1.
- H+ [extracellular space] + Thiamin [extracellular space] → H+ [cytosol] + Thiamin [cytosol]. Thiamine transport in via proton symport, no gene assigned.
- Urea [extracellular space] ⇌ Urea [cytosol]. Urea transport via facilitate diffusion, encoded by WP_078592831.1.
- H+ [extracellular space] + Uridine [extracellular space] → H+ [cytosol] + Uridine [cytosol]. Uridine transport in via proton symport, encoded by WP_078593257.1 or WP_078596369.1.
- Sodium [extracellular space] + Uridine [extracellular space] → Sodium [cytosol] + Uridine [cytosol]. Uridine transport in via sodium symport, encoded by WP_078593257.1.